Organism: Trochodendron aralioides
Source: MapMan bin assignment (PLAZA 5.0)

SYP5-group component (6):
TAR705G0001, TAR629G3114, TAR369G0946, TAR629G1810, TAR627G0774, TAR636G3103

SYP6-group component (2):
TAR375G0806, TAR629G2543

SYP7-group component (2):
TAR369G0163, TAR623G0686

Bs14-group component (5):
TAR362G0041, TAR602G0002, TAR365G0069, TAR636G1486, TAR542G0003

SFT12-group component (2):
TAR381G0359, TAR625G0842

MapMan bin: Vesicle trafficking > post-Golgi trafficking > target membrane fusion > membrane fusion complexes > Qc-type SNARE components
Identifier: 22.3.5.1.4
Parent bin: Vesicle trafficking > post-Golgi trafficking > target membrane fusion > membrane fusion complexes
Child terms with annotated genes: Vesicle trafficking > post-Golgi trafficking > target membrane fusion > membrane fusion complexes > Qc-type SNARE components > SYP5-group component (6); Vesicle trafficking > post-Golgi trafficking > target membrane fusion > membrane fusion complexes > Qc-type SNARE components > SYP6-group component (2); Vesicle trafficking > post-Golgi trafficking > target membrane fusion > membrane fusion complexes > Qc-type SNARE components > SYP7-group component (2); Vesicle trafficking > post-Golgi trafficking > target membrane fusion > membrane fusion complexes > Qc-type SNARE components > Bs14-group component (5); Vesicle trafficking > post-Golgi trafficking > target membrane fusion > membrane fusion complexes > Qc-type SNARE components > SFT12-group component (2)
